Pathway: Cysteine and methionine metabolism - Staphylococcus muscae
KEGG pathway smus00270
Organism: Staphylococcus muscae (Prokaryotes > Bacteria > Bacilli > Staphylococcus)
Derived from the reference map by orthology, which does not show that the pathway is active here.
Only part of this genome's gene assignments is listed here.
Class: Metabolism > Amino acid metabolism

Methionine biosynthesis, aspartate => homoserine => methionine (module M00017, complete in this genome)
1) L-Aspartate => 4-Phospho-L-aspartate. ATP + L-Aspartate <=> ADP + 4-Phospho-L-aspartate (R00480, EC 2.7.2.4). Catalysed by aspartate kinase: C7J88_03165.
2) 4-Phospho-L-aspartate => L-Aspartate 4-semialdehyde. L-Aspartate 4-semialdehyde + Orthophosphate + NADP+ <=> 4-Phospho-L-aspartate + NADPH + H+ (R02291, EC 1.2.1.11). Catalysed by aspartate-semialdehyde dehydrogenase: C7J88_02940.
3) L-Aspartate 4-semialdehyde <=> L-Homoserine. L-Homoserine + NAD+ <=> L-Aspartate 4-semialdehyde + NADH + H+ (R01773, EC 1.1.1.3). Catalysed by homoserine dehydrogenase: C7J88_03160. Alternatively: L-Homoserine + NADP+ <=> L-Aspartate 4-semialdehyde + NADPH + H+ (R01775, EC 1.1.1.3). Catalysed by homoserine dehydrogenase: C7J88_03160.
4) L-Homoserine <=> O-Succinyl-L-homoserine. Succinyl-CoA + L-Homoserine <=> CoA + O-Succinyl-L-homoserine (R01777, EC 2.3.1.46). Catalysed by homoserine O-acetyltransferase/O-succinyltransferase: C7J88_07250.
5) O-Succinyl-L-homoserine => L-Cystathionine. O-Succinyl-L-homoserine + L-Cysteine <=> L-Cystathionine + Succinate (R03260, EC 2.5.1.48). Catalysed by cystathionine gamma-synthase: C7J88_07135.
6) From the product of step 3: L-Homoserine => O-Phospho-L-homoserine. ATP + L-Homoserine <=> ADP + O-Phospho-L-homoserine (R01771, EC 2.7.1.39). Catalysed by homoserine kinase: C7J88_03150.
7) O-Phospho-L-homoserine => L-Cystathionine. Reaction R13363.
8) L-Cystathionine => L-Homocysteine. L-Cystathionine + H2O <=> L-Homocysteine + Ammonia + Pyruvate (R01286, EC 4.4.1.13). Catalysed by cysteine-S-conjugate beta-lyase: C7J88_07140.
9) L-Homocysteine => L-Methionine. 5-Methyltetrahydrofolate + L-Homocysteine <=> Tetrahydrofolate + L-Methionine (R00946, EC 2.1.1.13). Catalysed by methionine synthase / methylenetetrahydrofolate reductase (NADH): C7J88_07145. Alternatively: 5-Methyltetrahydropteroyltri-L-glutamate + L-Homocysteine <=> Tetrahydropteroyltri-L-glutamate + L-Methionine (R04405, EC 2.1.1.14). Catalysed by 5-methyltetrahydropteroyltriglutamate--homocysteine methyltransferase: metE (C7J88_07150).

Cysteine biosynthesis, serine => cysteine (module M00021, complete in this genome)
1) L-Serine <=> O-Acetyl-L-serine. L-Serine + Acetyl-CoA <=> O-Acetyl-L-serine + CoA (R00586, EC 2.3.1.30). Catalysed by serine O-acetyltransferase: cysE (C7J88_08085).
2) O-Acetyl-L-serine + Hydrogen sulfide => L-Cysteine. O-Acetyl-L-serine + Hydrogen sulfide <=> L-Cysteine + Acetate (R00897, EC 2.5.1.47). Catalysed by cysteine synthase: cysK (C7J88_07910).

Cysteine biosynthesis, methionine => cysteine (module M00609, partly present)
1) L-Methionine => S-Adenosyl-L-methionine. Orthophosphate + Diphosphate + S-Adenosyl-L-methionine <=> ATP + L-Methionine + H2O (R00177, EC 2.5.1.6). Catalysed by S-adenosylmethionine synthetase: C7J88_03575.
2) S-Adenosyl-L-methionine => S-Adenosyl-L-homocysteine. Reaction R10404.
3) S-Adenosyl-L-homocysteine => S-Ribosyl-L-homocysteine. S-Adenosyl-L-homocysteine + H2O <=> S-Ribosyl-L-homocysteine + Adenine (R00194, EC 3.2.2.9). Catalysed by adenosylhomocysteine nucleosidase: C7J88_02005.
4) S-Ribosyl-L-homocysteine => L-Homocysteine. S-Ribosyl-L-homocysteine <=> (S)-4,5-Dihydroxypentane-2,3-dione + L-Homocysteine (R01291, EC 4.4.1.21). Catalysed by S-ribosylhomocysteine lyase: C7J88_04945.
5) L-Homocysteine => L-Cystathionine. O-Acetyl-L-serine + L-Homocysteine <=> L-Cystathionine + Acetate (R10305, EC 2.5.1.134). Catalysed by cystathionine beta-synthase (O-acetyl-L-serine): C7J88_06870.
6) L-Cystathionine <=> L-Cysteine. L-Cystathionine + H2O <=> L-Cysteine + Ammonia + 2-Oxobutanoate (R01001, EC 4.4.1.1). Catalysed by cystathionine gamma-lyase / homocysteine desulfhydrase: C7J88_06865.

Further reactions
* 5'-Methylthioadenosine => 5-Methylthio-D-ribose. 5'-Methylthioadenosine + H2O <=> Adenine + 5-Methylthio-D-ribose (R01401, EC 3.2.2.9). Catalysed by adenosylhomocysteine nucleosidase: C7J88_02005.
* 5'-Methylthioadenosine => S-Methyl-5-thio-D-ribose 1-phosphate. 5'-Methylthioadenosine + Orthophosphate <=> Adenine + S-Methyl-5-thio-D-ribose 1-phosphate (R01402, EC 2.4.2.28). Catalysed by purine-nucleoside/S-methyl-5'-thioadenosine phosphorylase / adenosine deaminase: pgeF (C7J88_00680).
* 4-Methylthio-2-oxobutanoic acid <=> L-Methionine. L-Glutamine + 4-Methylthio-2-oxobutanoic acid <=> 2-Oxoglutaramate + L-Methionine (R12507, EC 2.6.1.117). Catalysed by L-glutamine---4-(methylsulfanyl)-2-oxobutanoate aminotransferase: C7J88_05510.
* S-Adenosyl-L-methionine => S-Adenosyl-L-homocysteine. S-Adenosyl-L-methionine + DNA cytosine <=> S-Adenosyl-L-homocysteine + 5-Methylcytosine in DNA (R04858, EC 2.1.1.37). Catalysed by DNA (cytosine-5)-methyltransferase 1: C7J88_01900, C7J88_09580.
* Methanethiol => L-Methionine. O-Acetyl-L-homoserine + Methanethiol <=> L-Methionine + Acetate (R00651, EC 2.5.1.49). Catalysed by O-acetylhomoserine (thiol)-lyase: C7J88_06805.
* L-Homoserine => O-Acetyl-L-homoserine. Acetyl-CoA + L-Homoserine <=> CoA + O-Acetyl-L-homoserine (R01776, EC 2.3.1.31). Catalysed by homoserine O-acetyltransferase/O-succinyltransferase: C7J88_07250.
* O-Acetyl-L-homoserine => L-Homocysteine. O-Acetyl-L-homoserine + Hydrogen sulfide <=> L-Homocysteine + Acetate (R01287, EC 2.5.1.49). Catalysed by O-acetylhomoserine (thiol)-lyase: C7J88_06805.
* O-Acetyl-L-homoserine => L-Homocysteine. O-Acetyl-L-homoserine + Thiosulfate + Thioredoxin + H+ <=> L-Homocysteine + Sulfite + Thioredoxin disulfide + Acetate (R02026). Catalysed by cystathionine gamma-synthase: C7J88_07135; O-acetylhomoserine (thiol)-lyase: C7J88_06805.
* O-Acetyl-L-homoserine => L-Cystathionine. O-Acetyl-L-homoserine + L-Cysteine <=> L-Cystathionine + Acetate (R03217, EC 2.5.1.48). Catalysed by cystathionine gamma-synthase: C7J88_07135.
* O-Succinyl-L-homoserine => 2-Oxobutanoate. O-Succinyl-L-homoserine + H2O <=> 2-Oxobutanoate + Succinate + Ammonia (R00999, EC 2.5.1.48). Catalysed by cystathionine gamma-synthase: C7J88_07135.
* 2-Oxobutanoate <=> (S)-2-Aminobutanoate. (S)-2-Aminobutanoate + 2-Oxoglutarate <=> 2-Oxobutanoate + L-Glutamate (R10991, EC 2.6.1.42). Catalysed by branched-chain amino acid aminotransferase: C7J88_08215.
* O-Succinyl-L-homoserine => L-Homocysteine. O-Succinyl-L-homoserine + Hydrogen sulfide <=> L-Homocysteine + Succinate (R01288, EC 2.5.1.48). Catalysed by cystathionine gamma-synthase: C7J88_07135.
* L-Cysteine <=> Pyruvate. L-Cysteine + H2O <=> Hydrogen sulfide + Pyruvate + Ammonia (R00782, EC 4.4.1.1, 4.4.1.13). Catalysed by cysteine-S-conjugate beta-lyase: C7J88_07140; cystathionine gamma-lyase / homocysteine desulfhydrase: C7J88_06865.
* Mercaptopyruvate => 3-Mercaptolactate. 3-Mercaptolactate + NAD+ <=> Mercaptopyruvate + NADH + H+ (R03104, EC 1.1.1.27). Catalysed by L-lactate dehydrogenase: C7J88_03485, C7J88_05940.
* L-Cystine => Thiocysteine. L-Cystine + H2O <=> Pyruvate + Ammonia + Thiocysteine (R02408, EC 4.4.1.1, 4.4.1.13). Catalysed by cysteine-S-conjugate beta-lyase: C7J88_07140; cystathionine gamma-lyase / homocysteine desulfhydrase: C7J88_06865.
* L-Serine => Dehydroalanine. L-Serine <=> Dehydroalanine + H2O (R00590, EC 4.3.1.17). Catalysed by L-serine dehydratase: sdaAB (C7J88_00960), sdaAA (C7J88_00965), sdaAB (C7J88_06230), sdaAA (C7J88_06235).
* 3-Phosphonooxypyruvate <=> 3-Phospho-D-glycerate. 3-Phospho-D-glycerate + NAD+ <=> 3-Phosphonooxypyruvate + NADH + H+ (R01513, EC 1.1.1.95). Catalysed by D-3-phosphoglycerate dehydrogenase / 2-oxoglutarate reductase: C7J88_03265.
* O-Phospho-L-serine => L-Cysteine. O-Phospho-L-serine + Hydrogen sulfide <=> L-Cysteine + Orthophosphate (R07274, EC 2.5.1.47). Catalysed by cysteine synthase: cysK.
* L-Methionine S-oxide => L-Methionine. L-Methionine + Thioredoxin disulfide + H2O <=> L-Methionine S-oxide + Thioredoxin (R02025, EC 1.8.4.14). Catalysed by L-methionine (R)-S-oxide reductase: C7J88_03235.
* (2R)-3-Sulfolactate <=> 3-Sulfopyruvate. (2R)-3-Sulfolactate + NAD+ <=> 3-Sulfopyruvate + NADH + H+ (R07136, EC 1.1.1.37). Catalysed by malate dehydrogenase: mdh (C7J88_08890).

Modules complete in this genome
* Cysteine biosynthesis, serine => cysteine (M00021)
* Methionine biosynthesis, aspartate => homoserine => methionine (M00017)
